Succinyl-CoA degradation in Pseudocercospora fuligena

Class: Ketone metabolism. Proteins placed by automatic annotation (unreviewed entries).

Sub-pathway: acetoacetyl-CoA from succinyl-CoA
Step 1 of 1: 3-oxoacid CoA-transferase (EC 2.8.3.5). Genes: HII31_07788 (A0A8H6RFK2), HII31_09230 (A0A8H6VFD8)
  a 3-oxo acid + succinyl-CoA = a 3-oxoacyl-CoA + succinate [RHEA:24564]
